Organism: Candidatus Nitrosopumilus koreensis AR1. Proteins placed by automatic annotation (unreviewed entries).

Other members. Genes: NKOR_01420 (K0B4Z9)

Pathway: dimethylallyl diphosphate biosynthesis (isoprenoid biosynthesis) in Candidatus Nitrosopumilus koreensis AR1.
